Glycerophospholipid metabolism in Muricauda antarctica CGMCC 1 12174
Subsystem of EMBL GEMs Muricauda antarctica CGMCC 1 12174, a genome-scale metabolic model of Muricauda antarctica CGMCC 1 12174. It holds 82 reactions and 12 genes.
The model file names no subsystems; reactions are grouped by the subsystem or pathway that their identifiers have in BiGG, VMH, KEGG or MetaCyc, so a group may be only a fragment of its pathway.

- 2-Acyl-sn-glycero-3-phosphoethanolamine (n-C14:1) + ATP + Tetradecenoate (n-C14:1) => AMP + Phosphatidylethanolamine (ditetradec-7-enoyl, n-C14:1) + Diphosphate in the cytosol. 2-acyl-glycerophospho-ethanolamine acyltransferase (n-C14:1), encoded by WP_072882318.1.
- 2-Acyl-sn-glycero-3-phosphoethanolamine (n-C16:0) + ATP + Hexadecanoate (n-C16:0) => AMP + Phosphatidylethanolamine (dihexadecanoyl, n-C16:0) + Diphosphate in the cytosol. 2-acyl-glycerophospho-ethanolamine acyltransferase (n-C16:0) (EC 2.3.1.40), encoded by WP_072882318.1.
- 2-Acyl-sn-glycero-3-phosphoethanolamine (n-C18:0) + ATP + Octadecanoate (n-C18:0) => AMP + Phosphatidylethanolamine (dioctadecanoyl, n-C18:0) + Diphosphate in the cytosol. 2-acyl-glycerophospho-ethanolamine acyltransferase (n-C18:0) (EC 2.3.1.40), encoded by WP_072882318.1.
- 2-Acyl-sn-glycero-3-phosphoglycerol (n-C12:0) + ATP + Dodecanoate (n-C12:0) => AMP + Phosphatidylglycerol (didodecanoyl, n-C12:0) + Diphosphate in the cytosol. 2-acyl-glycerophospho-glycerol acyltransferase (n-C12:0), encoded by WP_072882318.1.
- 2-Acyl-sn-glycero-3-phosphoglycerol (n-C14:0) + ATP + Tetradecanoate (n-C14:0) => AMP + Phosphatidylglycerol (ditetradecanoyl, n-C14:0) + Diphosphate in the cytosol. 2-acyl-glycerophospho-glycerol acyltransferase (n-C14:0), encoded by WP_072882318.1.
- 2-Acyl-sn-glycero-3-phosphoglycerol (n-C14:1) + ATP + Tetradecenoate (n-C14:1) => AMP + Phosphatidylglycerol (ditetradec-7-enoyl, n-C14:1) + Diphosphate in the cytosol. 2-acyl-glycerophospho-glycerol acyltransferase (n-C14:1), encoded by WP_072882318.1.
- 2-Acyl-sn-glycero-3-phosphoglycerol (n-C16:0) + ATP + Hexadecanoate (n-C16:0) => AMP + Phosphatidylglycerol (dihexadecanoyl, n-C16:0) + Diphosphate in the cytosol. 2-acyl-glycerophospho-glycerol acyltransferase (n-C16:0), encoded by WP_072882318.1.
- 2-Acyl-sn-glycero-3-phosphoglycerol (n-C16:1) + ATP + Hexadecenoate (n-C16:1) => AMP + Phosphatidylglycerol (dihexadec-9-enoyl, n-C16:1) + Diphosphate in the cytosol. 2-acyl-glycerophospho-glycerol acyltransferase (n-C16:1), encoded by WP_072882318.1.
- 2-Acyl-sn-glycero-3-phosphoglycerol (n-C18:0) + ATP + Octadecanoate (n-C18:0) => AMP + Phosphatidylglycerol (dioctadecanoyl, n-C18:0) + Diphosphate in the cytosol. 2-acyl-glycerophospho-glycerol acyltransferase (n-C18:0), encoded by WP_072882318.1.
- Sn-Glycero-3-phosphoethanolamine + H2O => Ethanolamine + Glycerol 3-phosphate + H+ in the cytosol. Glycerophosphodiester phosphodiesterase (Glycerophosphoethanolamine) (EC 3.1.4.46), encoded by WP_072876941.1 or WP_083569553.1.
- Dodecanoyl-ACP (n-C12:0ACP) + Glycerol 3-phosphate => 1-dodecanoyl-sn-glycerol 3-phosphate + Acyl carrier protein in the cytosol. Glycerol-3-phosphate acyltransferase (C12:0) (EC 2.3.1.15), no gene assigned.
- 1-dodecanoyl-sn-glycerol 3-phosphate + Dodecanoyl-ACP (n-C12:0ACP) => Acyl carrier protein + 1,2-didodecanoyl-sn-glycerol 3-phosphate in the cytosol. 1-tetradecanoyl-sn-glycerol 3-phosphate O-acyltransferase (n-C12:0) (EC 2.3.1.51), encoded by WP_072876648.1.
- CTP + H+ + 1,2-didodecanoyl-sn-glycerol 3-phosphate => CDP-1,2-didodecanoylglycerol + Diphosphate in the cytosol. CDP-diacylglycerol synthetase (n-C12:0) (EC 2.7.7.41), encoded by WP_072877524.1.
- CDP-1,2-didodecanoylglycerol + L-Serine => CMP + H+ + Phosphatidylserine (didodecanoyl, n-C12:0) in the cytosol. Phosphatidylserine syntase (n-C12:0) (EC 2.7.8.8), encoded by WP_072877452.1.
- H+ + Phosphatidylserine (didodecanoyl, n-C12:0) => CO2 + Phosphatidylethanolamine (didodecanoyl, n-C12:0) in the cytosol. Phosphatidylserine decarboxylase (n-C12:0) (EC 4.1.1.65), encoded by WP_072879534.1.
- Glycerol 3-phosphate + Myristoyl-ACP (n-C14:0ACP) => 1-tetradecanoyl-sn-glycerol 3-phosphate + Acyl carrier protein in the cytosol. Glycerol-3-phosphate acyltransferase (C14:0) (EC 2.3.1.15), no gene assigned.
- 1-tetradecanoyl-sn-glycerol 3-phosphate + Myristoyl-ACP (n-C14:0ACP) => Acyl carrier protein + 1,2-ditetradecanoyl-sn-glycerol 3-phosphate in the cytosol. 1-tetradecanoyl-sn-glycerol 3-phosphate O-acyltransferase (n-C14:0) (EC 2.3.1.51), encoded by WP_072876648.1.
- CTP + H+ + 1,2-ditetradecanoyl-sn-glycerol 3-phosphate => CDP-1,2-ditetradecanoylglycerol + Diphosphate in the cytosol. CDP-diacylglycerol synthetase (n-C14:0) (EC 2.7.7.41), encoded by WP_072877524.1.
- CDP-1,2-ditetradecanoylglycerol + L-Serine => CMP + H+ + Phosphatidylserine (ditetradecanoyl, n-C14:0) in the cytosol. Phosphatidylserine syntase (n-C14:0), encoded by WP_072877452.1.
- H+ + Phosphatidylserine (ditetradecanoyl, n-C14:0) => CO2 + Phosphatidylethanolamine (ditetradecanoyl, n-C14:0) in the cytosol. Phosphatidylserine decarboxylase (n-C14:0), encoded by WP_072879534.1.
- Glycerol 3-phosphate + Cis-tetradec-7-enoyl-[acyl-carrier protein] (n-C14:1) => 1-tetradec-7-enoyl-sn-glycerol 3-phosphate + Acyl carrier protein in the cytosol. Glycerol-3-phosphate acyltransferase (C14:1) (EC 2.3.1.15), no gene assigned.
- 1-tetradec-7-enoyl-sn-glycerol 3-phosphate + Cis-tetradec-7-enoyl-[acyl-carrier protein] (n-C14:1) => Acyl carrier protein + 1,2-ditetradec-7-enoyl-sn-glycerol 3-phosphate in the cytosol. 1-tetradec-7-enoyl-sn-glycerol 3-phosphate O-acyltransferase (n-C14:1) (EC 2.3.1.51), encoded by WP_072876648.1.
- Glycerol 3-phosphate + Palmitoyl-ACP (n-C16:0ACP) => 1-hexadecanoyl-sn-glycerol 3-phosphate + Acyl carrier protein in the cytosol. Glycerol-3-phosphate acyltransferase (C16:0) (EC 2.3.1.15), encoded by WP_072878185.1.
- 1-hexadecanoyl-sn-glycerol 3-phosphate + Palmitoyl-ACP (n-C16:0ACP) => Acyl carrier protein + 1,2-dihexadecanoyl-sn-glycerol 3-phosphate in the cytosol. 1-hexadecanoyl-sn-glycerol 3-phosphate O-acyltransferase (n-C16:0) (EC 2.3.1.51), encoded by WP_072876648.1 or WP_072880548.1.
- CTP + H+ + 1,2-dihexadecanoyl-sn-glycerol 3-phosphate => CDP-1,2-dihexadecanoylglycerol + Diphosphate in the cytosol. CDP-diacylglycerol synthetase (n-C16:0) (EC 2.7.7.41), encoded by WP_072877524.1.
- CDP-1,2-dihexadecanoylglycerol + L-Serine => CMP + H+ + Phosphatidylserine (dihexadecanoyl, n-C16:0) in the cytosol. Phosphatidylserine syntase (n-C16:0) (EC 2.7.8.8), encoded by WP_072877452.1.
- H+ + Phosphatidylserine (dihexadecanoyl, n-C16:0) => CO2 + Phosphatidylethanolamine (dihexadecanoyl, n-C16:0) in the cytosol. Phosphatidylserine decarboxylase (n-C16:0) (EC 4.1.1.65), encoded by WP_072879534.1.
- Glycerol 3-phosphate + Cis-hexadec-9-enoyl-[acyl-carrier protein] (n-C16:1) => 1-hexadec-9-enoyl-sn-glycerol 3-phosphate + Acyl carrier protein in the cytosol. Glycerol-3-phosphate acyltransferase (C16:1) (EC 2.3.1.15), encoded by WP_072878185.1.
- 1-hexadec-9-enoyl-sn-glycerol 3-phosphate + Cis-hexadec-9-enoyl-[acyl-carrier protein] (n-C16:1) => Acyl carrier protein + 1,2-dihexadec-9-enoyl-sn-glycerol 3-phosphate in the cytosol. 1-hexadec-7-enoyl-sn-glycerol 3-phosphate O-acyltransferase (n-C16:1) (EC 2.3.1.51), encoded by WP_072876648.1.
- CTP + H+ + 1,2-dihexadec-9-enoyl-sn-glycerol 3-phosphate => CDP-1,2-dihexadec-9-enoylglycerol + Diphosphate in the cytosol. CDP-diacylglycerol synthetase (n-C16:1) (EC 2.7.7.41), encoded by WP_072877524.1.
- CDP-1,2-dihexadec-9-enoylglycerol + L-Serine => CMP + H+ + Phosphatidylserine (dihexadec-9-enoyl, n-C16:1) in the cytosol. Phosphatidylserine syntase (n-C16:1) (EC 2.7.8.8), encoded by WP_072877452.1.
- H+ + Phosphatidylserine (dihexadec-9-enoyl, n-C16:1) => CO2 + Phosphatidylethanolamine (dihexadec-9enoyl, n-C16:1) in the cytosol. Phosphatidylserine decarboxylase (n-C16:1) (EC 4.1.1.65), encoded by WP_072879534.1.
- Glycerol 3-phosphate + Octadecanoyl-ACP (n-C18:0ACP) => 1-octadecanoyl-sn-glycerol 3-phosphate + Acyl carrier protein in the cytosol. Glycerol-3-phosphate acyltransferase (C18:0) (EC 2.3.1.15), encoded by WP_072878185.1.
- 1-octadecanoyl-sn-glycerol 3-phosphate + Octadecanoyl-ACP (n-C18:0ACP) => Acyl carrier protein + 1,2-dioctadecanoyl-sn-glycerol 3-phosphate in the cytosol. 1-octadecanoyl-sn-glycerol 3-phosphate O-acyltransferase (n-C18:0) (EC 2.3.1.51), encoded by WP_072876648.1.
- CTP + H+ + 1,2-dioctadecanoyl-sn-glycerol 3-phosphate => CDP-1,2-dioctadecanoylglycerol + Diphosphate in the cytosol. CDP-diacylglycerol synthetase (n-C18:0) (EC 2.7.7.41), encoded by WP_072877524.1.
- CDP-1,2-dioctadecanoylglycerol + L-Serine => CMP + H+ + Phosphatidylserine (dioctadecanoyl, n-C18:0) in the cytosol. Phosphatidylserine syntase (n-C18:0) (EC 2.7.8.8), encoded by WP_072877452.1.
- H+ + Phosphatidylserine (dioctadecanoyl, n-C18:0) => CO2 + Phosphatidylethanolamine (dioctadecanoyl, n-C18:0) in the cytosol. Phosphatidylserine decarboxylase (n-C18:0) (EC 4.1.1.65), encoded by WP_072879534.1.
- Glycerol 3-phosphate + Cis-octadec-11-enoyl-[acyl-carrier protein] (n-C18:1) => 1-octadec-11-enoyl-sn-glycerol 3-phosphate + Acyl carrier protein in the cytosol. Glycerol-3-phosphate acyltransferase (C18:1) (EC 2.3.1.15), encoded by WP_072878185.1.
- 1-octadec-11-enoyl-sn-glycerol 3-phosphate + Cis-octadec-11-enoyl-[acyl-carrier protein] (n-C18:1) => Acyl carrier protein + 1,2-dioctadec-11-enoyl-sn-glycerol 3-phosphate in the cytosol. 1-octadec-7-enoyl-sn-glycerol 3-phosphate O-acyltransferase (n-C18:1) (EC 2.3.1.51), encoded by WP_072876648.1.
- CTP + H+ + 1,2-dioctadec-11-enoyl-sn-glycerol 3-phosphate => CDP-1,2-dioctadec-11-enoylglycerol + Diphosphate in the cytosol. CDP-diacylglycerol synthetase (n-C18:1) (EC 2.7.7.41), encoded by WP_072877524.1.
- CDP-1,2-dioctadec-11-enoylglycerol + Glycerol 3-phosphate => CMP + H+ + Phosphatidylglycerophosphate (dioctadec-11-enoyl, n-C18:1) in the cytosol. Phosphatidylglycerol synthase (n-C18:1) (EC 2.7.8.5), no gene assigned.
- H2O + Phosphatidylglycerophosphate (dioctadec-11-enoyl, n-C18:1) => Phosphatidylglycerol (dioctadec-11-enoyl, n-C18:1) + Phosphate in the cytosol. Phosphatidylglycerol phosphate phosphatase (n-C18:1) (EC 3.1.3.27), no gene assigned.
- CDP-1,2-dioctadec-11-enoylglycerol + L-Serine => CMP + H+ + Phosphatidylserine (dioctadec-11-enoyl, n-C18:1) in the cytosol. Phosphatidylserine syntase (n-C18:1) (EC 2.7.8.8), encoded by WP_072877452.1.
- H+ + Phosphatidylserine (dioctadec-11-enoyl, n-C18:1) => CO2 + Phosphatidylethanolamine (dioctadec-11-enoyl, n-C18:1) in the cytosol. Phosphatidylserine decarboxylase (n-C18:1) (EC 4.1.1.65), encoded by WP_072879534.1.
- Glycerol 3-phosphate + NAD+ <=> Dihydroxyacetone phosphate + H+ + NADH in the cytosol. Glycerol-3-phosphate dehydrogenase (NAD) (EC 1.1.1.94), encoded by WP_072876199.1.
- Glycerol 3-phosphate + Menaquinone 7 => Dihydroxyacetone phosphate + Menaquinol 7 in the cytosol. Glycerol 3 phosphate dehydrogenase  menaquinone 7, encoded by WP_072876205.1.
- Glycerophosphoglycerol + H2O => Glycerol + Glycerol 3-phosphate + H+ in the cytosol. Glycerophosphodiester phosphodiesterase (Glycerophosphoglycerol) (EC 3.1.4.46), encoded by WP_072876941.1 or WP_083569553.1.
- H2O + Phosphatidylethanolamine (ditetradec-7-enoyl, n-C14:1) => 2-Acyl-sn-glycero-3-phosphoethanolamine (n-C14:1) + H+ + Tetradecenoate (n-C14:1) in the periplasm. Phospholipase A1 (phosphatidylethanolamine, n-C14:1) (periplasm), no gene assigned.
- H2O + Phosphatidylglycerol (didodecanoyl, n-C12:0) => 2-Acyl-sn-glycero-3-phosphoglycerol (n-C12:0) + Dodecanoate (n-C12:0) + H+ in the periplasm. Phospholipase A1 (phosphatidylglycerol, n-C12:0) (periplasm), no gene assigned.
- H2O + Phosphatidylglycerol (ditetradecanoyl, n-C14:0) => 2-Acyl-sn-glycero-3-phosphoglycerol (n-C14:0) + H+ + Tetradecanoate (n-C14:0) in the periplasm. Phospholipase A1 (phosphatidylglycerol, n-C14:0) (periplasm), no gene assigned.
- H2O + Phosphatidylglycerol (ditetradec-7-enoyl, n-C14:1) => 2-Acyl-sn-glycero-3-phosphoglycerol (n-C14:1) + H+ + Tetradecenoate (n-C14:1) in the periplasm. Phospholipase A1 (phosphatidylglycerol, n-C14:1) (periplasm), no gene assigned.
- H2O + Phosphatidylglycerol (dihexadecanoyl, n-C16:0) => 2-Acyl-sn-glycero-3-phosphoglycerol (n-C16:0) + H+ + Hexadecanoate (n-C16:0) in the periplasm. Phospholipase A1 (phosphatidylglycerol, n-C16:0) (periplasm), no gene assigned.
- H2O + Phosphatidylglycerol (dihexadec-9-enoyl, n-C16:1) => 2-Acyl-sn-glycero-3-phosphoglycerol (n-C16:1) + H+ + Hexadecenoate (n-C16:1) in the periplasm. Phospholipase A1 (phosphatidylglycerol, n-C16:1) (periplasm), no gene assigned.
- H2O + Phosphatidylglycerol (dioctadecanoyl, n-C18:0) => 2-Acyl-sn-glycero-3-phosphoglycerol (n-C18:0) + H+ + Octadecanoate (n-C18:0) in the periplasm. Phospholipase A1 (phosphatidylglycerol, n-C18:0) (periplasm), no gene assigned.
- H2O + 1,2-didodecanoyl-sn-glycerol 3-phosphate => 1-dodecanoyl-sn-glycerol 3-phosphate + Dodecanoate (n-C12:0) + H+ in the periplasm. Phospholipase A2 (phosphatidate, n-C12:0) (periplasm) (EC 3.1.1.4), no gene assigned.
- 1-dodecanoyl-sn-glycerol 3-phosphate + H2O => Dodecanoate (n-C12:0) + Glycerol 3-phosphate + H+ in the periplasm. Lysophospholipase L1 (2-acylglycerophosphotidate, n-C12:0) (periplasm) (EC 3.1.1.5), encoded by WP_072877204.1.
- H2O + 1,2-ditetradecanoyl-sn-glycerol 3-phosphate => 1-tetradecanoyl-sn-glycerol 3-phosphate + H+ + Tetradecanoate (n-C14:0) in the periplasm. Phospholipase A2 (phosphatidate, n-C14:0) (periplasm) (EC 3.1.1.4), no gene assigned.
- 1-tetradecanoyl-sn-glycerol 3-phosphate + H2O => Glycerol 3-phosphate + H+ + Tetradecanoate (n-C14:0) in the periplasm. Lysophospholipase L1 (2-acylglycerophosphotidate, n-C14:0) (periplasm) (EC 3.1.1.5), encoded by WP_072877204.1.
- H2O + 1,2-ditetradec-7-enoyl-sn-glycerol 3-phosphate => 1-tetradec-7-enoyl-sn-glycerol 3-phosphate + H+ + Tetradecenoate (n-C14:1) in the periplasm. Phospholipase A2 (phosphatidate, n-C14:1) (periplasm) (EC 3.1.1.4), no gene assigned.
- 1-tetradec-7-enoyl-sn-glycerol 3-phosphate + H2O => Glycerol 3-phosphate + H+ + Tetradecenoate (n-C14:1) in the periplasm. Lysophospholipase L1 (2-acylglycerophosphotidate, n-C14:1) (periplasm) (EC 3.1.1.5), encoded by WP_072877204.1.
- H2O + 1,2-dihexadecanoyl-sn-glycerol 3-phosphate => 1-hexadecanoyl-sn-glycerol 3-phosphate + H+ + Hexadecanoate (n-C16:0) in the periplasm. Phospholipase A2 (phosphatidate, n-C16:0) (periplasm) (EC 3.1.1.4), no gene assigned.
- 1-hexadecanoyl-sn-glycerol 3-phosphate + H2O => Glycerol 3-phosphate + H+ + Hexadecanoate (n-C16:0) in the periplasm. Lysophospholipase L1 (2-acylglycerophosphotidate, n-C16:0) (periplasm) (EC 3.1.1.5), encoded by WP_072877204.1.
- H2O + 1,2-dihexadec-9-enoyl-sn-glycerol 3-phosphate => 1-hexadec-9-enoyl-sn-glycerol 3-phosphate + H+ + Hexadecenoate (n-C16:1) in the periplasm. Phospholipase A2 (phosphatidate, n-C16:1) (periplasm), no gene assigned.
- 1-hexadec-9-enoyl-sn-glycerol 3-phosphate + H2O => Glycerol 3-phosphate + H+ + Hexadecenoate (n-C16:1) in the periplasm. Lysophospholipase L1 (2-acylglycerophosphotidate, n-C16:1) (periplasm), encoded by WP_072877204.1.
- H2O + 1,2-dioctadecanoyl-sn-glycerol 3-phosphate => 1-octadecanoyl-sn-glycerol 3-phosphate + H+ + Octadecanoate (n-C18:0) in the periplasm. Phospholipase A2 (phosphatidate, n-C18:0) (periplasm) (EC 3.1.1.4), no gene assigned.
- 1-octadecanoyl-sn-glycerol 3-phosphate + H2O => Glycerol 3-phosphate + H+ + Octadecanoate (n-C18:0) in the periplasm. Lysophospholipase L1 (2-acylglycerophosphotidate, n-C18:0) (periplasm) (EC 3.1.1.5), encoded by WP_072877204.1.
- H2O + 1,2-dioctadec-11-enoyl-sn-glycerol 3-phosphate => 1-octadec-11-enoyl-sn-glycerol 3-phosphate + H+ + Octadecenoate (n-C18:1) in the periplasm. Phospholipase A2 (phosphatidate, n-C18:1) (periplasm), no gene assigned.
- 1-octadec-11-enoyl-sn-glycerol 3-phosphate + H2O => Glycerol 3-phosphate + H+ + Octadecenoate (n-C18:1) in the periplasm. Lysophospholipase L1 (2-acylglycerophosphotidate, n-C18:1) (periplasm), encoded by WP_072877204.1.
- H2O + Phosphatidylethanolamine (didodecanoyl, n-C12:0) => 1-Acyl-sn-glycero-3-phosphoethanolamine (n-C12:0) + Dodecanoate (n-C12:0) + H+ in the periplasm. Phospholipase A2 (phosphatidylethanolamine, n-C12:0) (periplasm), no gene assigned.
- 1-Acyl-sn-glycero-3-phosphoethanolamine (n-C12:0) + H2O => Dodecanoate (n-C12:0) + Sn-Glycero-3-phosphoethanolamine + H+ in the periplasm. Lysophospholipase L1 (2-acylglycerophosphoethanolamine, n-C12:0) (periplasm), encoded by WP_072877204.1.
- H2O + Phosphatidylethanolamine (ditetradecanoyl, n-C14:0) => 1-Acyl-sn-glycero-3-phosphoethanolamine (n-C14:0) + H+ + Tetradecanoate (n-C14:0) in the periplasm. Phospholipase A2 (phosphatidylethanolamine, n-C14:0) (periplasm), no gene assigned.
- 1-Acyl-sn-glycero-3-phosphoethanolamine (n-C14:0) + H2O => Sn-Glycero-3-phosphoethanolamine + H+ + Tetradecanoate (n-C14:0) in the periplasm. Lysophospholipase L1 (2-acylglycerophosphoethanolamine, n-C14:0) (periplasm), encoded by WP_072877204.1.
- H2O + Phosphatidylethanolamine (dihexadecanoyl, n-C16:0) => 1-Acyl-sn-glycero-3-phosphoethanolamine (n-C16:0) + H+ + Hexadecanoate (n-C16:0) in the periplasm. Phospholipase A2 (phosphatidylethanolamine, n-C16:0) (periplasm), no gene assigned.
- 1-Acyl-sn-glycero-3-phosphoethanolamine (n-C16:0) + H2O => Sn-Glycero-3-phosphoethanolamine + H+ + Hexadecanoate (n-C16:0) in the periplasm. Lysophospholipase L1 (2-acylglycerophosphoethanolamine, n-C16:0) (periplasm), encoded by WP_072877204.1.
- H2O + Phosphatidylethanolamine (dihexadec-9enoyl, n-C16:1) => 1-Acyl-sn-glycero-3-phosphoethanolamine (n-C16:1) + H+ + Hexadecenoate (n-C16:1) in the periplasm. Phospholipase A2 (phosphatidylethanolamine, n-C16:1) (periplasm), no gene assigned.
- 1-Acyl-sn-glycero-3-phosphoethanolamine (n-C16:1) + H2O => Sn-Glycero-3-phosphoethanolamine + H+ + Hexadecenoate (n-C16:1) in the periplasm. Lysophospholipase L1 (2-acylglycerophosphoethanolamine, n-C16:1) (periplasm), encoded by WP_072877204.1.
- H2O + Phosphatidylethanolamine (dioctadecanoyl, n-C18:0) => 1-Acyl-sn-glycero-3-phosphoethanolamine (n-C18:0) + H+ + Octadecanoate (n-C18:0) in the periplasm. Phospholipase A2 (phosphatidylethanolamine, n-C18:0) (periplasm), no gene assigned.
- 1-Acyl-sn-glycero-3-phosphoethanolamine (n-C18:0) + H2O => Sn-Glycero-3-phosphoethanolamine + H+ + Octadecanoate (n-C18:0) in the periplasm. Lysophospholipase L1 (2-acylglycerophosphoethanolamine, n-C18:0) (periplasm), encoded by WP_072877204.1.
- H2O + Phosphatidylethanolamine (dioctadec-11-enoyl, n-C18:1) => 1-Acyl-sn-glycero-3-phosphoethanolamine (n-C18:1) + H+ + Octadecenoate (n-C18:1) in the periplasm. Phospholipase A2 (phosphatidylethanolamine, n-C18:1) (periplasm), no gene assigned.
- 1-Acyl-sn-glycero-3-phosphoethanolamine (n-C18:1) + H2O => Sn-Glycero-3-phosphoethanolamine + H+ + Octadecenoate (n-C18:1) in the periplasm. Lysophospholipase L1 (2-acylglycerophosphoethanolamine, n-C18:1) (periplasm), encoded by WP_072877204.1.
- H2O + Phosphatidylglycerol (dioctadec-11-enoyl, n-C18:1) => 1-Acyl-sn-glycero-3-phosphoglycerol (n-C18:1) + H+ + Octadecenoate (n-C18:1) in the periplasm. Phospholipase A2 (phosphatidylglycerol, n-C18:1) (periplasm), no gene assigned.
- 1-Acyl-sn-glycero-3-phosphoglycerol (n-C18:1) + H2O => Glycerophosphoglycerol + H+ + Octadecenoate (n-C18:1) in the periplasm. Lysophospholipase L1 (2-acylglycerophosphoglycerol, n-C18:1) (periplasm), encoded by WP_072877204.1.